Escherichia coli serotype O:1B/Salmonella enterica serotype O:42 O antigen biosynthesis in Hypericibacter adhaerens
Subsystem of Hypericibacter-adhaerens (paromita98/RECONSTRUCTION-OF-GENOME-SCALE-METABOLIC-MODEL), a genome-scale metabolic model of Hypericibacter adhaerens. It holds 3 reactions.

1. UDP-N-acetyl-D-glucosamine 2-epimerase, EC 5.1.3.14
   H2O + UDP-N-acetylglucosamine → UDP + N-Acetyl-D-mannosamine  (cytosol)
   KEGG R00414; MetaNetX MNXR105025

2. UDP-N-acetyl-D-glucosamine 2-epimerase, EC 5.1.3.14
   UDP-N-acetylglucosamine ⇌ UDP-N-acetyl-D-mannosamine  (cytosol)
   MetaNetX MNXR105024

3. N-acetyl-D-mannosamine N-acetylmannosaminohydrolase, EC 5.1.3.14
   H2O + UDP-N-acetyl-D-mannosamine → UDP + N-Acetyl-D-mannosamine  (cytosol)
   MetaNetX MNXR107680